EMBL GEMs Methylocystis rosea SV97: Aromatic Compound degradation
Organism: Methylocystis rosea SV97
4 reactions.
The model file names no subsystems; reactions are grouped by the subsystem or pathway that their identifiers have in BiGG, VMH, KEGG or MetaCyc, so a group may be only a fragment of its pathway.

reaction | equation | compartment | EC | gene rule | PMID
BSCT: Benzoylsuccinyl-CoA thiolase | Coenzyme A + 4 H+ + O-Succinylbenzoyl-CoA ⇌ Succinyl-CoA + Benzoyl-CoA | cytosol | - | - | -
SUCBZT1: Succinyl:benzoate CoA transferase | 4 H+ + Succinyl-CoA + Benzoate ⇌ Succinate + Benzoyl-CoA | cytosol | - | - | -
BZALDH: Benzyl alcohol dehydrogenase | Nicotinamide adenine dinucleotide + Benzyl alcohol ⇌ H+ + Nicotinamide adenine dinucleotide - reduced + Benzaldehyde | cytosol | 1.1.1.90 | - | -
BZDH: Benzaldehyde dehydrogenase | H2O + Nicotinamide adenine dinucleotide + Benzaldehyde → 2 H+ + Nicotinamide adenine dinucleotide - reduced + Benzoate | cytosol | 1.2.1.29 | - | -